A KEGG organism pathway
Organism: Xenorhabdus bovienii CS03 (Prokaryotes > Bacteria > Enterobacteria > Xenorhabdus)
The steps and any description are KEGG's general ones. This genome's genes are matched to them by orthology.

Reactions:
- epsilon-Caprolactone => 6-Hydroxyhexanoic acid. epsilon-Caprolactone + H2O <=> 6-Hydroxyhexanoic acid (R03751, EC 3.1.1.17). Catalysed by gluconolactonase: XBW1_2079.
- 5-Carboxy-2-pentenoyl-CoA => (3S)-3-Hydroxyadipyl-CoA. 5-Carboxy-2-pentenoyl-CoA + H2O <=> (3S)-3-Hydroxyadipyl-CoA (R06942, EC 4.2.1.17). Catalysed by enoyl-CoA hydratase: paaF (XBW1_0159); 3-hydroxyacyl-CoA dehydrogenase / enoyl-CoA hydratase / 3-hydroxybutyryl-CoA epimerase: fadJ (XBW1_1859); 3-hydroxyacyl-CoA dehydrogenase / enoyl-CoA hydratase / 3-hydroxybutyryl-CoA epimerase / enoyl-CoA isomerase: fadB (XBW1_4065).
- (3S)-3-Hydroxyadipyl-CoA => 3-Oxoadipyl-CoA. (3S)-3-Hydroxyadipyl-CoA + NAD+ <=> 3-Oxoadipyl-CoA + NADH + H+ (R06941, EC 1.1.1.35). Catalysed by 3-hydroxyacyl-CoA dehydrogenase / enoyl-CoA hydratase / 3-hydroxybutyryl-CoA epimerase: fadJ; 3-hydroxyacyl-CoA dehydrogenase / enoyl-CoA hydratase / 3-hydroxybutyryl-CoA epimerase / enoyl-CoA isomerase: fadB.

Compounds on the reference map, across all species:
Cyclohexanone; Cyclohexylamine; Cyclohexanol; 2-Hydroxycyclohexan-1-one; N-(6-Aminohexanoyl)-6-aminohexanoate; epsilon-Caprolactone; 3-Oxoadipyl-CoA; 6-Aminohexanoate; Cyclohexylsulfamate; 6-Hydroxyhexan-6-olide; trans-1,2-Cyclohexanediol; 1,8-Diazacyclotetradecane-2,9-dione; Adipate semialdehyde; 6-Hydroxyhexanoic acid; Adipate; Cyclohexane-1,2-dione; epsilon-Caprolactam; Cyclohexane; N-Cyclohexylformamide; Cyclohexyl isocyanide; cis-1,2-Cyclohexanediol; Adipyl-CoA; 5-Carboxy-2-pentenoyl-CoA; (3S)-3-Hydroxyadipyl-CoA; [N-(6-Aminohexanoyl)]n; 6-Aminohexanoate cyclic oligomer

The pathway described above: Caprolactam degradation - Xenorhabdus bovienii CS03
KEGG pathway xbv00930
Class: Metabolism > Xenobiotics biodegradation and metabolism

Related pathways:
- Benzoate degradation
